Glycine and Serine Metabolism in Lactobacillus kimchicus JCM 15530
Subsystem of EMBL GEMs Lactobacillus kimchicus JCM 15530, a genome-scale metabolic model of Lactobacillus kimchicus JCM 15530. It holds 8 reactions and 8 genes.
The model file names no subsystems; reactions are grouped by the subsystem or pathway that their identifiers have in BiGG, VMH, KEGG or MetaCyc, so a group may be only a fragment of its pathway.

1. D-serine dehydrogenase (DSERDHr)
   NADP+ + D-Serine ⇌ 2-Aminomalonate semialdehyde + H+ + NADPH  (cytosol)
   Genes: WP_056942223.1

2. L-serine dehydrogenase (LSERDHr), EC 1.1.1.276
   NADP+ + L-Serine ⇌ 2-Aminomalonate semialdehyde + H+ + NADPH  (cytosol)
   Genes: WP_056942223.1

3. Glycerate kinase (GLYCK2), EC 2.7.1.31
   ATP + (R)-Glycerate → D-Glycerate 2-phosphate + ADP + H+  (cytosol)
   Genes: WP_054661166.1

4. Phosphoglycerate dehydrogenase (PGCD), EC 1.1.1.95
   3-Phospho-D-glycerate + NAD+ → 3-Phosphohydroxypyruvate + H+ + NADH  (cytosol)
   Genes: WP_054659052.1 or WP_054659161.1 or WP_056942187.1

5. Phosphoserine transaminase (PSERT), EC 2.6.1.52
   3-Phosphohydroxypyruvate + L-Glutamate → 2-Oxoglutarate + O-Phospho-L-serine  (cytosol)
   Genes: WP_056942817.1

6. Phosphoserine phosphatase (L-serine) (PSP_L), EC 3.1.3.3
   H2O + O-Phospho-L-serine → Phosphate + L-Serine  (cytosol)
   Genes: WP_056942887.1

7. Glycine hydroxymethyltransferase, reversible (GHMT2r), EC 2.1.2.1
   L-Serine + 5,6,7,8-Tetrahydrofolate ⇌ Glycine + H2O + 5,10-Methylenetetrahydrofolate  (cytosol)
   Genes: WP_056942534.1

8. Glycine C-acetyltransferase (GLYAT), EC 2.3.1.37
   Acetyl-CoA + Glycine ⇌ L-2-Amino-3-oxobutanoate + CoA  (cytosol)